A KEGG organism pathway
Organism: Pseudalkalibacillus nanhaiensis (Prokaryotes > Bacteria > Bacilli > Pseudalkalibacillus)
Projected from a reference pathway through KEGG orthologs, so not all of it need apply to this organism.
Only part of this genome's gene assignments is listed here.

## Reaction sequence 1 (genes listed for only part of it)
Step 1: 5-Phospho-alpha-D-ribose 1-diphosphate + L-Glutamine => 5-Phosphoribosylamine. 5-Phosphoribosylamine + Diphosphate + L-Glutamate <=> L-Glutamine + 5-Phospho-alpha-D-ribose 1-diphosphate + H2O (R01072, EC 2.4.2.14). Catalysed by amidophosphoribosyltransferase: purF (V1497_01865).
Step 2: 5-Phosphoribosylamine => 5'-Phosphoribosylglycinamide. ATP + 5-Phosphoribosylamine + Glycine <=> ADP + Orthophosphate + 5'-Phosphoribosylglycinamide (R04144, EC 6.3.4.13). Catalysed by phosphoribosylamine---glycine ligase: purD (V1497_01885).
Step 3: 5'-Phosphoribosylglycinamide => 5'-Phosphoribosyl-N-formylglycinamide. 10-Formyltetrahydrofolate + 5'-Phosphoribosylglycinamide <=> Tetrahydrofolate + 5'-Phosphoribosyl-N-formylglycinamide (R04325, EC 2.1.2.2). Catalysed by phosphoribosylglycinamide formyltransferase 1: purN (V1497_01875).
Step 4: 5'-Phosphoribosyl-N-formylglycinamide => 2-(Formamido)-N1-(5'-phosphoribosyl)acetamidine. ATP + 5'-Phosphoribosyl-N-formylglycinamide + L-Glutamine + H2O <=> ADP + Orthophosphate + 2-(Formamido)-N1-(5'-phosphoribosyl)acetamidine + L-Glutamate (R04463, EC 6.3.5.3). Catalysed by phosphoribosylformylglycinamidine synthase subunit PurS: purS (V1497_01850); phosphoribosylformylglycinamidine synthase subunit PurQ / glutaminase: purQ (V1497_01855); phosphoribosylformylglycinamidine synthase subunit PurL: purL (V1497_01860).
Step 5: 2-(Formamido)-N1-(5'-phosphoribosyl)acetamidine => Aminoimidazole ribotide. ATP + 2-(Formamido)-N1-(5'-phosphoribosyl)acetamidine <=> ADP + Orthophosphate + Aminoimidazole ribotide (R04208, EC 6.3.3.1). Catalysed by phosphoribosylformylglycinamidine cyclo-ligase: purM (V1497_01870).
Step 6: Aminoimidazole ribotide => 5-Carboxyamino-1-(5-phospho-D-ribosyl)imidazole. ATP + Aminoimidazole ribotide + HCO3- <=> ADP + Orthophosphate + 5-Carboxyamino-1-(5-phospho-D-ribosyl)imidazole (R07404, EC 6.3.4.18). Catalysed by 5-(carboxyamino)imidazole ribonucleotide synthase: purK (V1497_01835).
Step 7: 5-Carboxyamino-1-(5-phospho-D-ribosyl)imidazole <=> 1-(5-Phospho-D-ribosyl)-5-amino-4-imidazolecarboxylate. Reaction R07405.
Step 8: 1-(5-Phospho-D-ribosyl)-5-amino-4-imidazolecarboxylate <=> 1-(5'-Phosphoribosyl)-5-amino-4-(N-succinocarboxamide)-imidazole. ATP + 1-(5-Phospho-D-ribosyl)-5-amino-4-imidazolecarboxylate + L-Aspartate <=> ADP + Orthophosphate + 1-(5'-Phosphoribosyl)-5-amino-4-(N-succinocarboxamide)-imidazole (R04591, EC 6.3.2.6). Catalysed by phosphoribosylaminoimidazole-succinocarboxamide synthase: purC (V1497_01845).
Step 9: 1-(5'-Phosphoribosyl)-5-amino-4-(N-succinocarboxamide)-imidazole <=> 1-(5'-Phosphoribosyl)-5-amino-4-imidazolecarboxamide. 1-(5'-Phosphoribosyl)-5-amino-4-(N-succinocarboxamide)-imidazole <=> Fumarate + 1-(5'-Phosphoribosyl)-5-amino-4-imidazolecarboxamide (R04559, EC 4.3.2.2). Catalysed by adenylosuccinate lyase: purB (V1497_01840).
Step 10: 1-(5'-Phosphoribosyl)-5-amino-4-imidazolecarboxamide => 1-(5'-Phosphoribosyl)-5-formamido-4-imidazolecarboxamide. 10-Formyltetrahydrofolate + 1-(5'-Phosphoribosyl)-5-amino-4-imidazolecarboxamide <=> Tetrahydrofolate + 1-(5'-Phosphoribosyl)-5-formamido-4-imidazolecarboxamide (R04560, EC 2.1.2.3). Catalysed by phosphoribosylaminoimidazolecarboxamide formyltransferase / IMP cyclohydrolase: purH (V1497_01880).
Step 11: 1-(5'-Phosphoribosyl)-5-formamido-4-imidazolecarboxamide <=> IMP. IMP + H2O <=> 1-(5'-Phosphoribosyl)-5-formamido-4-imidazolecarboxamide (R01127, EC 3.5.4.10). Catalysed by phosphoribosylaminoimidazolecarboxamide formyltransferase / IMP cyclohydrolase: purH.

## Reaction sequence 2 (genes listed for only part of it)
Step 1: IMP => N6-(1,2-Dicarboxyethyl)-AMP. Reaction R01135.
Step 2: N6-(1,2-Dicarboxyethyl)-AMP => AMP. N6-(1,2-Dicarboxyethyl)-AMP <=> Fumarate + AMP (R01083, EC 4.3.2.2). Catalysed by adenylosuccinate lyase: purB.
Step 3: AMP <=> ADP. Reaction R00127 or R00333.
Step 4: ADP <=> ATP. ATP + NDP <=> ADP + Nucleoside triphosphate (R00331, EC 2.7.4.6). Catalysed by nucleoside-diphosphate kinase: ndk (V1497_10830).

## Reaction sequence 3 (genes listed for only part of it)
Step 1: IMP => Xanthosine 5'-phosphate. Reaction R01130.
Step 2: Xanthosine 5'-phosphate => GMP. ATP + Xanthosine 5'-phosphate + Ammonia <=> AMP + Diphosphate + GMP (R01230, EC 6.3.5.2). Catalysed by GMP synthase (glutamine-hydrolysing): guaA (V1497_01785). Alternatively: ATP + Xanthosine 5'-phosphate + L-Glutamine + H2O <=> AMP + Diphosphate + GMP + L-Glutamate (R01231, EC 6.3.5.2). Catalysed by GMP synthase (glutamine-hydrolysing): guaA.
Step 3: GMP <=> GDP. Reaction R00332.
Step 4: GDP <=> GTP. ATP + GDP <=> ADP + GTP (R00330, EC 2.7.4.6). Catalysed by nucleoside-diphosphate kinase: ndk.

## Further reactions
* Inosine <=> Hypoxanthine. Inosine + Orthophosphate <=> Hypoxanthine + alpha-D-Ribose 1-phosphate (R01863, EC 2.4.2.1). Catalysed by purine-nucleoside phosphorylase: deoD (V1497_06335).
* Guanosine <=> Guanine. Guanosine + Orthophosphate <=> Guanine + alpha-D-Ribose 1-phosphate (R02147, EC 2.4.2.1). Catalysed by purine-nucleoside phosphorylase: deoD.
* Hypoxanthine => IMP. IMP + Diphosphate <=> Hypoxanthine + 5-Phospho-alpha-D-ribose 1-diphosphate (R01132, EC 2.4.2.8). Catalysed by hypoxanthine phosphoribosyltransferase: hpt (V1497_00440).
* Adenine <=> Deoxyadenosine. Deoxyadenosine + Orthophosphate <=> Adenine + 2-Deoxy-D-ribose 1-phosphate (R02557, EC 2.4.2.1). Catalysed by purine-nucleoside phosphorylase: deoD.
* Deoxyadenosine => dAMP. ATP + Deoxyadenosine <=> ADP + dAMP (R02089, EC 2.7.1.76). Catalysed by deoxyadenosine/deoxycytidine kinase: V1497_00115.
* dADP <=> dATP. ATP + dADP <=> ADP + dATP (R01137, EC 2.7.4.6). Catalysed by nucleoside-diphosphate kinase: ndk.
* Deoxyinosine <=> Hypoxanthine. Deoxyinosine + Orthophosphate <=> Hypoxanthine + 2-Deoxy-D-ribose 1-phosphate (R02748, EC 2.4.2.1). Catalysed by purine-nucleoside phosphorylase: deoD.
* Adenosine <=> Adenine. Adenosine + Orthophosphate <=> Adenine + alpha-D-Ribose 1-phosphate (R01561, EC 2.4.2.1). Catalysed by purine-nucleoside phosphorylase: deoD.
* Xanthine => Xanthosine 5'-phosphate. Xanthosine 5'-phosphate + Diphosphate <=> Xanthine + 5-Phospho-alpha-D-ribose 1-diphosphate (R02142, EC 2.4.2.8). Catalysed by hypoxanthine phosphoribosyltransferase: hpt.
* Xanthosine <=> Xanthine. Xanthosine + Orthophosphate <=> Xanthine + alpha-D-Ribose 1-phosphate (R02297, EC 2.4.2.1). Catalysed by purine-nucleoside phosphorylase: deoD.
* GMP => IMP. IMP + Ammonia + NADP+ <=> GMP + NADPH + H+ (R01134, EC 1.7.1.7). Catalysed by GMP reductase: guaC (V1497_05410).
* Guanine => GMP. GMP + Diphosphate <=> Guanine + 5-Phospho-alpha-D-ribose 1-diphosphate (R01229, EC 2.4.2.8). Catalysed by hypoxanthine phosphoribosyltransferase: hpt.
* dGDP <=> dGTP. ATP + dGDP <=> ADP + dGTP (R01857, EC 2.7.4.6). Catalysed by nucleoside-diphosphate kinase: ndk.
* N6-Succino-2-amino-2'-deoxyadenylate => dZMP. N6-Succino-2-amino-2'-deoxyadenylate <=> dZMP + Fumarate (R12851, EC 4.3.2.2). Catalysed by adenylosuccinate lyase: purB.
* dZDP => dZTP. dZDP + ATP <=> dZTP + ADP (R12853, EC 2.7.4.6). Catalysed by nucleoside-diphosphate kinase: ndk.
* Deoxyguanosine <=> Guanine. Deoxyguanosine + Orthophosphate <=> Guanine + 2-Deoxy-D-ribose 1-phosphate (R01969, EC 2.4.2.1). Catalysed by purine-nucleoside phosphorylase: deoD.
* IDP <=> ITP. ATP + IDP <=> ADP + ITP (R00722, EC 2.7.4.6). Catalysed by nucleoside-diphosphate kinase: ndk.
* alpha-D-Ribose 1-phosphate <=> D-Ribose 5-phosphate (R01057, EC 5.4.2.7). Catalysed by phosphopentomutase: deoB (V1497_11245).
* dIDP <=> dITP. ATP + dIDP <=> ADP + dITP (R03530, EC 2.7.4.6). Catalysed by nucleoside-diphosphate kinase: ndk.
* Sulfate => Adenylyl sulfate. ATP + Sulfate <=> Diphosphate + Adenylyl sulfate (R00529, EC 2.7.7.4). Catalysed by sulfate adenylyltransferase: sat (V1497_07200).
* Adenylyl sulfate => 3'-Phosphoadenylyl sulfate. ATP + Adenylyl sulfate <=> ADP + 3'-Phosphoadenylyl sulfate (R00509, EC 2.7.1.25). Catalysed by adenylylsulfate kinase: cysC (V1497_07210).

This pathway is Purine metabolism - Pseudalkalibacillus nanhaiensis.
KEGG pathway pnh00230
Class: Metabolism > Nucleotide metabolism

## Modules complete in this genome
* De novo purine biosynthesis, PRPP + glutamine => IMP (M00048)
* Adenine ribonucleotide biosynthesis, IMP => ADP,ATP (M00049)
